One subsystem of EMBL GEMs Corynebacterium terpenotabidum Y 11, a genome-scale metabolic model of Corynebacterium terpenotabidum Y 11: 8 reactions and 6 genes.
The model file names no subsystems; reactions are grouped by the subsystem or pathway that their identifiers have in BiGG, VMH, KEGG or MetaCyc, so a group may be only a fragment of its pathway.

- Acetate + ATP ⇌ Acetyl phosphate + ADP in the cytosol. Acetate kinase (EC 2.7.2.15), encoded by WP_020440353.1 or WP_020440371.1.
- Acetyl-CoA + Phosphate ⇌ Acetyl phosphate + CoA in the cytosol. Phosphotransacetylase (EC 2.3.1.8), encoded by WP_020440370.1.
- Acetol + H+ + NADPH → (S)-Propane-1,2-diol + NADP+ in the cytosol. Aldose reductase (acetol), no gene assigned.
- D-Lactate + NAD+ ⇌ H+ + NADH + Pyruvate in the cytosol. D-lactate dehydrogenase (EC 1.1.1.28), no gene assigned.
- H+ + Pyruvate → Acetaldehyde + CO2 in the cytosol. Pyruvate decarboxylase (EC 4.1.1.1), encoded by WP_020440788.1.
- Acetaldehyde + H+ + NADH → Ethanol + NAD+ in the cytosol. Alcohol dehydrogenase  reverse rxn  acetaldehyde   ethanol (EC 1.1.1.71), encoded by WP_020442271.1.
- Ethanol + NAD+ ⇌ Acetaldehyde + H+ + NADH in the cytosol. Alcohol dehydrogenase (ethanol) (EC 1.1.1.71), encoded by WP_020442271.1.
- Acetate + Succinyl-CoA ⇌ Acetyl-CoA + Succinate in the cytosol. Succinyl-CoA:acetate CoA transferase (EC 2.8.3.18), encoded by WP_020440547.1.

Subsystem: Pyruvate metabolism